One subsystem of EMBL GEMs Leptolyngbya ohadii IS1, a genome-scale metabolic model of Leptolyngbya ohadii IS1: 14 reactions and 20 genes.
The model file names no subsystems; reactions are grouped by the subsystem or pathway that their identifiers have in BiGG, VMH, KEGG or MetaCyc, so a group may be only a fragment of its pathway.

1. Calcium transport via ABC system, EC 3.6.3.8
   ATP [cytosol] + H2O [cytosol] + Calcium [extracellular space] => ADP [cytosol] + Calcium [cytosol] + H+ [cytosol] + Phosphate [cytosol]
   Genes: WP_088893130.1 or WP_088894757.1

2. Glucose dehydrogenase (ubiquinone-8 as acceptor) (periplasm)
   Ubiquinone-8 [cytosol] + D-Glucose [periplasm] + H2O [periplasm] => Ubiquinol-8 [cytosol] + D-Gluconate [periplasm] + H+ [periplasm]
   Genes: WP_088893365.1

3. NADH dehydrogenase (menaquinone-8 & 0 protons)
   H+ + Menaquinone 8 + Nicotinamide adenine dinucleotide - reduced => Menaquinol 8 + Nicotinamide adenine dinucleotide  (cytosol)
   Genes: WP_088890276.1 or WP_088892229.1 or WP_088893506.1 or WP_088894714.1

4. NADH dehydrogenase (ubiquinone-8 )
   H+ + Nicotinamide adenine dinucleotide - reduced + Ubiquinone-8 => Nicotinamide adenine dinucleotide + Ubiquinol-8  (cytosol)
   Genes: WP_088890276.1 or WP_088892229.1 or WP_088892799.1 or WP_088893506.1

5. NADH dehydrogenase (demethylmenaquinone-8 & 0 protons)
   2-Demethylmenaquinone 8 + H+ + Nicotinamide adenine dinucleotide - reduced => 2-Demethylmenaquinol 8 + Nicotinamide adenine dinucleotide  (cytosol)
   Genes: WP_088890276.1 or WP_088892229.1 or WP_088893506.1

6. NADPH Quinone Reductase (Ubiquinone-8)
   H+ + Nicotinamide adenine dinucleotide phosphate - reduced + Ubiquinone-8 => Nicotinamide adenine dinucleotide phosphate + Ubiquinol-8  (cytosol)
   Genes: WP_088893534.1

7. NADPH Quinone Reductase (Menaquinone-8)
   H+ + Menaquinone 8 + Nicotinamide adenine dinucleotide phosphate - reduced => Menaquinol 8 + Nicotinamide adenine dinucleotide phosphate  (cytosol)
   Genes: WP_088894714.1

8. NAD transhydrogenase, EC 1.6.1.3
   Nicotinamide adenine dinucleotide + Nicotinamide adenine dinucleotide phosphate - reduced => Nicotinamide adenine dinucleotide - reduced + Nicotinamide adenine dinucleotide phosphate  (cytosol)
   Genes: (WP_088891661.1 and WP_088891663.1) or (WP_088891661.1 and WP_088891662.1 and WP_088891663.1)

9. Succinate dehydrogenase (irreversible)
   Ubiquinone-8 + Succinate => Fumarate + Ubiquinol-8  (cytosol)
   Genes: WP_088893233.1 and WP_088894505.1

10. NAD(P) transhydrogenase, EC 1.6.1.1
   Nicotinamide adenine dinucleotide - reduced [cytosol] + Nicotinamide adenine dinucleotide phosphate [cytosol] + 2 H+ [extracellular space] => 2 H+ [cytosol] + Nicotinamide adenine dinucleotide [cytosol] + Nicotinamide adenine dinucleotide phosphate - reduced [cytosol]
   Genes: WP_088891661.1 and WP_088891663.1

11. NAD(P) transhydrogenase (periplasm), EC 1.6.1.1
   Nicotinamide adenine dinucleotide - reduced [cytosol] + Nicotinamide adenine dinucleotide phosphate [cytosol] + 2 H+ [periplasm] => 2 H+ [cytosol] + Nicotinamide adenine dinucleotide [cytosol] + Nicotinamide adenine dinucleotide phosphate - reduced [cytosol]
   Genes: WP_088891661.1 and WP_088891663.1

12. Thioredoxin reductase (NADPH), EC 1.8.1.9
   H+ + Nicotinamide adenine dinucleotide phosphate - reduced + Oxidized thioredoxin => Nicotinamide adenine dinucleotide phosphate + Reduced thioredoxin  (cytosol)
   Genes: WP_088892250.1 or WP_088893058.1 or WP_088894736.1

13. Cytochrome b6/f complex periplasm
   2 H+ [cytosol] + Plastoquinol [periplasm] + 2 Ferricytochrome c6 [periplasm] => 4 H+ [periplasm] + Plastoquinone [periplasm] + 2 Ferrocytochrome c6 [periplasm]

14. Cytochrome c oxidase, synechocystis (2 protons)
   4 H+ [cytosol] + 0.5 O2 [periplasm] + 2 Ferrocytochrome c6 [periplasm] => 2 H+ [periplasm] + H2O [periplasm] + 2 Ferricytochrome c6 [periplasm]
   Genes: WP_088894420.1 and WP_088894421.1 and WP_088894422.1

Subsystem: Oxidative Phosphorylation